NAD biosynthesis in Methanosphaera stadtmanae DSM 3091

Genome GCF_000012545.1 (Euryarchaeota); 5 of 9 orthologous groups present.

- NadA, Quinolinate synthase (COG0379; EC 2.5.1.72): MSP_RS03230 (WP_011406241.1, 304 aa)
  iminosuccinate + dihydroxyacetone phosphate = quinolinate + phosphate + 2 H2O + H(+)
- NadC, Nicotinate-nucleotide pyrophosphorylase (COG0157; EC 2.4.2.19): MSP_RS02070 (WP_011406011.1, 280 aa)
  nicotinate beta-D-ribonucleotide + CO2 + diphosphate = quinolinate + 5-phospho-alpha-D-ribose 1-diphosphate + 2 H(+)
- PncB, Nicotinate phosphoribosyltransferase (COG1488; EC 6.3.4.21): MSP_RS03815 (WP_011406357.1, 471 aa)
  5-phospho-alpha-D-ribose 1-diphosphate + nicotinate + ATP + H2O = nicotinate beta-D-ribonucleotide + ADP + phosphate + diphosphate
- NadE, NAD+ synthase (COG0171; EC 6.3.1.5): MSP_RS00850 (WP_011405787.1, 265 aa)
  deamido-NAD(+) + NH4(+) + ATP = AMP + diphosphate + NAD(+) + H(+)
- NadR, Nicotinamide mononucleotide adenylyltransferase (COG1056; EC 2.7.7.1): MSP_RS02200 (WP_011406036.1, 178 aa)
  beta-nicotinamide D-ribonucleotide + ATP + H(+) = diphosphate + NAD(+)
Not found in this genome: NadB (COG0029), NadD (COG1057), PncC (COG1546), NadR3 (COG3172)
